Solute transport > primary active transport > P-type ATPase superfamily > P2 family > P2A-type calcium cation-transporting ATPase (ECA)
Calamus simplicifolius, MapMan bin assignment (PLAZA 5.0)

Identifier: 24.1.2.2.1
Parent bin: Solute transport > primary active transport > P-type ATPase superfamily > P2 family

Genes assigned to this bin (8):
CALSI_Maker00005897, CALSI_Maker00047248, CALSI_Maker00033405, CALSI_Maker00019448, CALSI_Maker00040867, CALSI_Maker00036171, CALSI_Maker00023894, CALSI_Maker00001542
